A KEGG organism pathway
Organism: Aspergillus clavatus (Eukaryotes > Fungi > Ascomycetes > Eurotiomycetes)
Genes are placed on KEGG's reference pathway by orthology. The organism may not use every step.

Reaction sequence 1 (genes listed for only part of it):
Step 1: (6Z,9Z,12Z,15Z,18Z,21Z)-Tetracosahexaenoyl-CoA => (2E,6Z,9Z,12Z,15Z,18Z,21Z)-Tetracosaheptaenoyl-CoA. (6Z,9Z,12Z,15Z,18Z,21Z)-Tetracosahexaenoyl-CoA + Oxygen <=> (2E,6Z,9Z,12Z,15Z,18Z,21Z)-Tetracosaheptaenoyl-CoA + Hydrogen peroxide (R07934, EC 1.3.3.6). Catalysed by acyl-CoA oxidase: ACLA_007790, ACLA_094690.
Step 2: (2E,6Z,9Z,12Z,15Z,18Z,21Z)-Tetracosaheptaenoyl-CoA => (3R,6Z,9Z,12Z,15Z,18Z,21Z)-3-Hydroxytetracosahexaenoyl-CoA. Reaction R07935. No gene is listed for this step.
Step 3: (3R,6Z,9Z,12Z,15Z,18Z,21Z)-3-Hydroxytetracosahexaenoyl-CoA => (6Z,9Z,12Z,15Z,18Z,21Z)-3-Oxotetracosahexaenoyl-CoA. Reaction R07936. No gene is listed for this step.
Step 4: (6Z,9Z,12Z,15Z,18Z,21Z)-3-Oxotetracosahexaenoyl-CoA => (4Z,7Z,10Z,13Z,16Z,19Z)-Docosahexaenoyl-CoA. (4Z,7Z,10Z,13Z,16Z,19Z)-Docosahexaenoyl-CoA + Acetyl-CoA <=> CoA + (6Z,9Z,12Z,15Z,18Z,21Z)-3-Oxotetracosahexaenoyl-CoA (R07937, EC 2.3.1.16, 2.3.1.176). Catalysed by acetyl-CoA acyltransferase 1: ACLA_005780, ACLA_022810, ACLA_050080, ACLA_070310; sterol carrier protein 2: ACLA_045690.
Step 5: New starting compound: (6Z,9Z,12Z,15Z,18Z)-Tetracosapentaenoyl-CoA => (2E,6Z,9Z,12Z,15Z,18Z)-Tetracosahexaenoyl-CoA. (6Z,9Z,12Z,15Z,18Z)-Tetracosapentaenoyl-CoA + Oxygen <=> (2E,6Z,9Z,12Z,15Z,18Z)-Tetracosahexaenoyl-CoA + Hydrogen peroxide (R07950, EC 1.3.3.6). Catalysed by acyl-CoA oxidase: ACLA_007790, ACLA_094690.
Step 6: (2E,6Z,9Z,12Z,15Z,18Z)-Tetracosahexaenoyl-CoA => (3R,6Z,9Z,12Z,15Z,18Z)-3-Hydroxytetracosapentaenoyl-CoA. Reaction R07951. No gene is listed for this step.
Step 7: (3R,6Z,9Z,12Z,15Z,18Z)-3-Hydroxytetracosapentaenoyl-CoA => (6Z,9Z,12Z,15Z,18Z)-3-Oxotetracosapentaenoyl-CoA. Reaction R07952. No gene is listed for this step.
Step 8: (6Z,9Z,12Z,15Z,18Z)-3-Oxotetracosapentaenoyl-CoA => (4Z,7Z,10Z,13Z,16Z)-Docosapentaenoyl-CoA. (4Z,7Z,10Z,13Z,16Z)-Docosapentaenoyl-CoA + Acetyl-CoA <=> CoA + (6Z,9Z,12Z,15Z,18Z)-3-Oxotetracosapentaenoyl-CoA (R07953, EC 2.3.1.16, 2.3.1.176). Catalysed by acetyl-CoA acyltransferase 1: ACLA_005780, ACLA_022810, ACLA_050080, ACLA_070310; sterol carrier protein 2: ACLA_045690.

Further reactions:
* Palmitoyl-CoA => 3-Oxostearoyl-CoA + CO2 + CoA. Malonyl-CoA + Palmitoyl-CoA <=> 3-Oxostearoyl-CoA + CoA + CO2 (R07758, EC 2.3.1.199). Catalysed by fatty acid elongase 3: ACLA_002400.
* 3-Oxostearoyl-CoA + NADPH + H+ => NADP+ + 3-Hydroxyoctadecanoyl-CoA. 3-Oxostearoyl-CoA + NADPH + H+ <=> 3-Hydroxyoctadecanoyl-CoA + NADP+ (R07759, EC 1.1.1.330). Catalysed by 17beta-estradiol 17-dehydrogenase / very-long-chain 3-oxoacyl-CoA reductase: ACLA_019100, ACLA_070510.
* 3-Hydroxyoctadecanoyl-CoA => (2E)-Octadecenoyl-CoA. 3-Hydroxyoctadecanoyl-CoA <=> (2E)-Octadecenoyl-CoA + H2O (R07760, EC 4.2.1.134). Catalysed by very-long-chain (3R)-3-hydroxyacyl-CoA dehydratase: ACLA_049480.
* NADPH + H+ + (2E)-Octadecenoyl-CoA => Stearoyl-CoA. (2E)-Octadecenoyl-CoA + NADPH + H+ <=> Stearoyl-CoA + NADP+ (R07761, EC 1.3.1.93). Catalysed by very-long-chain enoyl-CoA reductase: ACLA_049930.
* Stearoyl-CoA => Oleoyl-CoA. Stearoyl-CoA + 2 Ferrocytochrome b5 + Oxygen + 2 H+ <=> Oleoyl-CoA + 2 Ferricytochrome b5 + 2 H2O (R02222, EC 1.14.19.1). Catalysed by stearoyl-CoA desaturase (Delta-9 desaturase): ACLA_007610, ACLA_025320, ACLA_067520.
* Links Oleoyl-CoA and Linoleoyl-CoA. Oleoyl-CoA + 2 Ferrocytochrome b5 + Oxygen + 2 H+ <=> Linoleoyl-CoA + 2 Ferricytochrome b5 + 2 H2O (R11043, EC 1.14.19.6). Catalysed by omega-6 fatty acid desaturase / acyl-lipid omega-6 desaturase (Delta-12 desaturase): ACLA_022950.
* Links Linoleoyl-CoA and (9Z,12Z,15Z)-Octadecatrienoyl-CoA. Linoleoyl-CoA + 2 Ferrocytochrome b5 + Oxygen + 2 H+ <=> (9Z,12Z,15Z)-Octadecatrienoyl-CoA + 2 Ferricytochrome b5 + 2 H2O (R12205, EC 1.14.19.-). Catalysed by bifunctional Delta-12/omega-3 fatty acid desaturase: ACLA_097340.
* Palmitoyl-CoA => Palmitoleoyl-CoA. Palmitoyl-CoA + 2 Ferrocytochrome b5 + Oxygen + 2 H+ <=> Palmitoleoyl-CoA + 2 Ferricytochrome b5 + 2 H2O (R12173, EC 1.14.19.1). Catalysed by stearoyl-CoA desaturase (Delta-9 desaturase): ACLA_007610, ACLA_025320, ACLA_067520.

Name of this pathway: Biosynthesis of unsaturated fatty acids - Aspergillus clavatus
KEGG pathway act01040
Class: Metabolism > Lipid metabolism

Modules complete in this genome:
* Fatty acid elongation in endoplasmic reticulum (M00415)
